Organism: Streptomyces melanosporofaciens. Proteins placed by automatic annotation (unreviewed entries).

Member: assimilatory sulfite reductase (ferredoxin) (EC 1.8.7.1). Genes: SAMN04490356_1957 (A0A1H4MTK0)
  hydrogen sulfide + 6 oxidized [2Fe-2S]-[ferredoxin] + 3 H2O = sulfite + 6 reduced [2Fe-2S]-[ferredoxin] + 7 H(+) [RHEA:23132]

Pathway: nitrate reduction (assimilation) (nitrogen metabolism) in Streptomyces melanosporofaciens.
